Organism: Virgisporangium ochraceum. Proteins placed by automatic annotation (unreviewed entries).

Other members. Genes: pafA (Voc01_053910, A0A8J3ZU16)

Pathway: protein pupylation (protein modification) in Virgisporangium ochraceum.
